A KEGG organism pathway
Organism: Sporomusa ovata (Prokaryotes > Bacteria > other Bacillota > Sporomusa)
Projected from a reference pathway through KEGG orthologs, so not all of it need apply to this organism.
Only part of this genome's gene assignments is listed here.

Genes
  flgB (SOV_18280): flagellar basal-body rod protein FlgB [K02387]
  flgC (SOV_18290): flagellar basal-body rod protein FlgC [K02388]
  flgD_1 (SOV_06790): flagellar basal-body rod modification protein FlgD [K02389]
  flgD_2 (SOV_18400): flagellar basal-body rod modification protein FlgD [K02389]
  flgE_1 (SOV_06800): flagellar hook protein FlgE [K02390]
  flgE_2 (SOV_18420): flagellar hook protein FlgE [K02390]
  flgG_2 (SOV_41390): flagellar basal-body rod protein FlgF [K02391]
  flgG_1 (SOV_41380): flagellar basal-body rod protein FlgG [K02392]
  flgH (SOV_41360): flagellar L-ring protein FlgH [K02393]
  flgI (SOV_41350): flagellar P-ring protein FlgI [K02394]
  flgJ (SOV_41340): peptidoglycan hydrolase FlgJ [K02395]
  flgK_1 (SOV_06810): flagellar hook-associated protein 1 [K02396]
  flgK_2 (SOV_06820): flagellar hook-associated protein 1 [K02396]
  flgK_3 (SOV_39910): flagellar hook-associated protein 1 [K02396]
  flgL_1 (SOV_06830): flagellar hook-associated protein 3 FlgL [K02397]
  flgL_2 (SOV_39900): flagellar hook-associated protein 3 FlgL [K02397]
  SOV_39930: negative regulator of flagellin synthesis FlgM [K02398]
  flhA (SOV_18540): flagellar biosynthesis protein FlhA [K02400]
  flhB_2 (SOV_18530): flagellar biosynthesis protein FlhB [K02401]
  fliA_1 (SOV_18640): RNA polymerase sigma factor FliA [K02405]
  hag_1 (SOV_06880): flagellin [K02406]
  hag_2 (SOV_39820): flagellin [K02406]
  fliD_1 (SOV_06840): flagellar hook-associated protein 2 [K02407]
  fliD_2 (SOV_39850): flagellar hook-associated protein 2 [K02407]
  fliE (SOV_18300): flagellar hook-basal body complex protein FliE [K02408]
  fliF (SOV_18310): flagellar M-ring protein FliF [K02409]
  fliG (SOV_18320): flagellar motor switch protein FliG [K02410]
  yscL (SOV_18330): flagellar assembly protein FliH [K02411]
  yscN (SOV_18340): (GenBank) putative ATP synthase YscN [K02412; EC 7.4.2.8]
  SOV_18350: flagellar protein FliJ [K02413]
  SOV_18390: flagellar hook-length control protein FliK [K02414]
  SOV_18440: flagellar protein FliL [K02415]
  fliM (SOV_18450): flagellar motor switch protein FliM [K02416]
  fliN (SOV_18470): flagellar motor switch protein FliN [K02417]
  SOV_18490: flagellar protein FliO/FliZ [K02418]
  fliP (SOV_18500): flagellar biosynthesis protein FliP [K02419]
  fliQ (SOV_18510): flagellar biosynthesis protein FliQ [K02420]
  fliR (SOV_18520): flagellar biosynthesis protein FliR [K02421]
  fliS_1 (SOV_06860): flagellar secretion chaperone FliS [K02422]
  fliS_2 (SOV_39840): flagellar secretion chaperone FliS [K02422]
  pomA (SOV_09870): chemotaxis protein MotA [K02556]
  motB (SOV_09880): chemotaxis protein MotB [K02557]
  sigA (SOV_20500): RNA polymerase primary sigma factor [K03086]
  rpoN (SOV_39100): RNA polymerase sigma-54 factor [K03092]

Name of this pathway: Flagellar assembly - Sporomusa ovata
KEGG pathway sova02040
Class: Cellular Processes > Cell motility
